Organism: Sphingobacterium deserti. Proteins placed by automatic annotation (unreviewed entries).

Other members. Genes: DI53_3265 (A0A0B8T2H6)

Pathway: trehalose biosynthesis (glycan biosynthesis) in Sphingobacterium deserti.
